Protein neddylation in Aspergillus novofumigatus IBT 16806

Class: Protein modification. Proteins placed by automatic annotation (unreviewed entries).

Other members. Genes: P174DRAFT_502667 (A0A2I1CCC7), P174DRAFT_427402 (A0A2I1CNH5)
